Glycerolipid metabolism in Marmota marmota marmota

Class: Lipid metabolism. Proteins placed by automatic annotation (unreviewed entries).

Member: diacylglycerol kinase (ATP) (EC 2.7.1.107). Genes: DGKH (A0A8C6AC20)
  a 1,2-diacyl-sn-glycerol + ATP = a 1,2-diacyl-sn-glycero-3-phosphate + ADP + H(+) [RHEA:10272]
  1,2-di-(9Z-octadecenoyl)-sn-glycerol + ATP = 1,2-di-(9Z-octadecenoyl)-sn-glycero-3-phosphate + ADP + H(+) [RHEA:40327]
Member: diacylglycerol kinase (ATP) (EC 2.7.1.107). Genes: DGKZ (A0A8C5ZHA9)
  a 1,2-diacyl-sn-glycerol + ATP = a 1,2-diacyl-sn-glycero-3-phosphate + ADP + H(+) [RHEA:10272]
  1,2-di-(9Z-octadecenoyl)-sn-glycerol + ATP = 1,2-di-(9Z-octadecenoyl)-sn-glycero-3-phosphate + ADP + H(+) [RHEA:40327]
  1-octadecanoyl-2-(5Z,8Z,11Z,14Z-eicosatetraenoyl)-sn-glycerol + ATP = 1-octadecanoyl-2-(5Z,8Z,11Z,14Z-eicosatetraenoyl)-sn-glycero-3-phosphate + ADP + H(+) [RHEA:40323]
Member: diacylglycerol kinase (ATP) (EC 2.7.1.107); alkylglycerol kinase (EC 2.7.1.93). Genes: DGKA (A0A8C5ZIW3)
  a 1,2-diacyl-sn-glycerol + ATP = a 1,2-diacyl-sn-glycero-3-phosphate + ADP + H(+) [RHEA:10272]
  1,2-di-(9Z-octadecenoyl)-sn-glycerol + ATP = 1,2-di-(9Z-octadecenoyl)-sn-glycero-3-phosphate + ADP + H(+) [RHEA:40327]
  1-octadecanoyl-2-(5Z,8Z,11Z,14Z-eicosatetraenoyl)-sn-glycerol + ATP = 1-octadecanoyl-2-(5Z,8Z,11Z,14Z-eicosatetraenoyl)-sn-glycero-3-phosphate + ADP + H(+) [RHEA:40323]
  1,2-didecanoyl-sn-glycerol + ATP = 1,2-didecanoyl-sn-glycero-3-phosphate + ADP + H(+) [RHEA:43428]
  a 1-O-alkyl-sn-glycerol + ATP = a 1-O-alkyl-sn-glycero-3-phosphate + ADP + H(+) [RHEA:16937]
  1-O-hexadecyl-sn-glycerol + ATP = 1-O-hexadecyl-sn-glycero-3-phosphate + ADP + H(+) [RHEA:41672]
  1-O-alkyl-2-acyl-sn-glycerol + ATP = 1-O-alkyl-2-acyl-sn-glycero-3-phosphate + ADP + H(+) [RHEA:44072]
  1-O-hexadecyl-2-acetyl-sn-glycerol + ATP = 1-O-hexadecyl-2-acetyl-sn-glycero-3-phosphate + ADP + H(+) [RHEA:41676]
  1-O-hexadecyl-2-(5Z,8Z,11Z,14Z-eicosatetraenoyl)-sn-glycerol + ATP = 1-O-hexadecyl-2-(5Z,8Z,11Z,14Z-eicosatetraenoyl)-sn-glycero-3-phosphate + ADP + H(+) [RHEA:40403]
  1-hexadecanoyl-2-(9Z-octadecenoyl)-sn-glycerol + ATP = 1-hexadecanoyl-2-(9Z-octadecenoyl)-sn-glycero-3-phosphate + ADP + H(+) [RHEA:43416]
  1-O-hexadecyl-2-(9Z-octadecenoyl)-sn-glycerol + ATP = 1-O-hexadecyl-2-(9Z-octadecenoyl)-sn-glycero-3-phosphate + ADP + H(+) [RHEA:40407]
  1,2-dihexadecanoyl-sn-glycerol + ATP = 1,2-dihexadecanoyl-sn-glycero-3-phosphate + ADP + H(+) [RHEA:63324]
  2-(9Z-octadecenoyl)-glycerol + ATP = 2-(9Z-octadecenoyl)-sn-glycero-3-phosphate + ADP + H(+) [RHEA:63328]
Member: diacylglycerol kinase (ATP) (EC 2.7.1.107). Genes: DGKG (A0A8C5Z8H4), DGKB (A0A8C5ZR11)
  a 1,2-diacyl-sn-glycerol + ATP = a 1,2-diacyl-sn-glycero-3-phosphate + ADP + H(+) [RHEA:10272]
  1,2-di-(9Z-octadecenoyl)-sn-glycerol + ATP = 1,2-di-(9Z-octadecenoyl)-sn-glycero-3-phosphate + ADP + H(+) [RHEA:40327]
  1-octadecanoyl-2-(5Z,8Z,11Z,14Z-eicosatetraenoyl)-sn-glycerol + ATP = 1-octadecanoyl-2-(5Z,8Z,11Z,14Z-eicosatetraenoyl)-sn-glycero-3-phosphate + ADP + H(+) [RHEA:40323]
  1,2-didecanoyl-sn-glycerol + ATP = 1,2-didecanoyl-sn-glycero-3-phosphate + ADP + H(+) [RHEA:43428]
  1-octadecanoyl-2-(9Z,12Z)-octadecadienoyl-sn-glycerol + ATP = 1-octadecanoyl-2-(9Z,12Z-octadecadienoyl)-sn-glycero-3-phosphate + ADP + H(+) [RHEA:40339]
Member: diacylglycerol kinase (ATP) (EC 2.7.1.107); alkylglycerol kinase (EC 2.7.1.93). Genes: DGKA (A0A8C5ZK18)
  a 1,2-diacyl-sn-glycerol + ATP = a 1,2-diacyl-sn-glycero-3-phosphate + ADP + H(+) [RHEA:10272]
  1,2-di-(9Z-octadecenoyl)-sn-glycerol + ATP = 1,2-di-(9Z-octadecenoyl)-sn-glycero-3-phosphate + ADP + H(+) [RHEA:40327]
  1-octadecanoyl-2-(5Z,8Z,11Z,14Z-eicosatetraenoyl)-sn-glycerol + ATP = 1-octadecanoyl-2-(5Z,8Z,11Z,14Z-eicosatetraenoyl)-sn-glycero-3-phosphate + ADP + H(+) [RHEA:40323]
  1,2-didecanoyl-sn-glycerol + ATP = 1,2-didecanoyl-sn-glycero-3-phosphate + ADP + H(+) [RHEA:43428]
  1-O-hexadecyl-2-acetyl-sn-glycerol + ATP = 1-O-hexadecyl-2-acetyl-sn-glycero-3-phosphate + ADP + H(+) [RHEA:41676]
  1-O-hexadecyl-sn-glycerol + ATP = 1-O-hexadecyl-sn-glycero-3-phosphate + ADP + H(+) [RHEA:41672]
  a 1-O-alkyl-sn-glycerol + ATP = a 1-O-alkyl-sn-glycero-3-phosphate + ADP + H(+) [RHEA:16937]
  1-O-alkyl-2-acyl-sn-glycerol + ATP = 1-O-alkyl-2-acyl-sn-glycero-3-phosphate + ADP + H(+) [RHEA:44072]
  1-O-hexadecyl-2-(9Z-octadecenoyl)-sn-glycerol + ATP = 1-O-hexadecyl-2-(9Z-octadecenoyl)-sn-glycero-3-phosphate + ADP + H(+) [RHEA:40407]
  1-O-hexadecyl-2-(5Z,8Z,11Z,14Z-eicosatetraenoyl)-sn-glycerol + ATP = 1-O-hexadecyl-2-(5Z,8Z,11Z,14Z-eicosatetraenoyl)-sn-glycero-3-phosphate + ADP + H(+) [RHEA:40403]
  1-hexadecanoyl-2-(9Z-octadecenoyl)-sn-glycerol + ATP = 1-hexadecanoyl-2-(9Z-octadecenoyl)-sn-glycero-3-phosphate + ADP + H(+) [RHEA:43416]
  2-(9Z-octadecenoyl)-glycerol + ATP = 2-(9Z-octadecenoyl)-sn-glycero-3-phosphate + ADP + H(+) [RHEA:63328]
  1,2-dihexadecanoyl-sn-glycerol + ATP = 1,2-dihexadecanoyl-sn-glycero-3-phosphate + ADP + H(+) [RHEA:63324]
Member: diacylglycerol kinase (ATP) (EC 2.7.1.107); ceramide kinase (EC 2.7.1.138); acylglycerol kinase (EC 2.7.1.94). Genes: AGK (A0A8C5ZBQ4)
  a 1,2-diacyl-sn-glycerol + ATP = a 1,2-diacyl-sn-glycero-3-phosphate + ADP + H(+) [RHEA:10272]
  1,2-di-(9Z-octadecenoyl)-sn-glycerol + ATP = 1,2-di-(9Z-octadecenoyl)-sn-glycero-3-phosphate + ADP + H(+) [RHEA:40327]
  1-hexadecanoyl-sn-glycerol + ATP = 1-hexadecanoyl-sn-glycero-3-phosphate + ADP + H(+) [RHEA:43308]
  N-(hexanoyl)sphing-4-enine + ATP = N-hexanoylsphing-4-enine 1-phosphate + ADP + H(+) [RHEA:43312]
  2-(5Z,8Z,11Z,14Z-eicosatetraenoyl)-glycerol + ATP = 2-(5Z,8Z,11Z,14Z-eicosatetraenoyl)-sn-glycero-3-phosphate + ADP + H(+) [RHEA:43316]
  an N-acylsphing-4-enine + ATP = an N-acylsphing-4-enine 1-phosphate + ADP + H(+) [RHEA:17929]
  1-(9Z-octadecenoyl)-sn-glycerol + ATP = 1-(9Z-octadecenoyl)-sn-glycero-3-phosphate + ADP + H(+) [RHEA:41079]
  a monoacylglycerol + ATP = a monoacyl-sn-glycero-3-phosphate + ADP + H(+) [RHEA:19293]
  a 2-acylglycerol + ATP = a 2-acyl-sn-glycerol 3-phosphate + ADP + H(+) [RHEA:39847]
  a 1-acyl-sn-glycerol + ATP = a 1-acyl-sn-glycero-3-phosphate + ADP + H(+) [RHEA:33747]
  1-(5Z,8Z,11Z,14Z-eicosatetraenoyl)-sn-glycerol + ATP = 1-(5Z,8Z,11Z,14Z-eicosatetraenoyl)-sn-glycero-3-phosphate + ADP + H(+) [RHEA:43328]
Member: diacylglycerol kinase (ATP) (EC 2.7.1.107). Genes: DGKD (A0A8C6ENA7)
  1,2-di-(9Z-octadecenoyl)-sn-glycerol + ATP = 1,2-di-(9Z-octadecenoyl)-sn-glycero-3-phosphate + ADP + H(+) [RHEA:40327]
  a 1,2-diacyl-sn-glycerol + ATP = a 1,2-diacyl-sn-glycero-3-phosphate + ADP + H(+) [RHEA:10272]
Member: diacylglycerol kinase (ATP) (EC 2.7.1.107). Genes: DGKI (A0A8C5ZDY9)
  1,2-di-(9Z-octadecenoyl)-sn-glycerol + ATP = 1,2-di-(9Z-octadecenoyl)-sn-glycero-3-phosphate + ADP + H(+) [RHEA:40327]
  a 1,2-diacyl-sn-glycerol + ATP = a 1,2-diacyl-sn-glycero-3-phosphate + ADP + H(+) [RHEA:10272]
  1-octadecanoyl-2-(5Z,8Z,11Z,14Z-eicosatetraenoyl)-sn-glycerol + ATP = 1-octadecanoyl-2-(5Z,8Z,11Z,14Z-eicosatetraenoyl)-sn-glycero-3-phosphate + ADP + H(+) [RHEA:40323]
Member: diacylglycerol kinase (ATP) (EC 2.7.1.107). Genes: DGKE (A0A8C6A3Z6)
  1,2-di-(9Z-octadecenoyl)-sn-glycerol + ATP = 1,2-di-(9Z-octadecenoyl)-sn-glycero-3-phosphate + ADP + H(+) [RHEA:40327]
  a 1,2-diacyl-sn-glycerol + ATP = a 1,2-diacyl-sn-glycero-3-phosphate + ADP + H(+) [RHEA:10272]
  1-octadecanoyl-2-(5Z,8Z,11Z,14Z-eicosatetraenoyl)-sn-glycerol + ATP = 1-octadecanoyl-2-(5Z,8Z,11Z,14Z-eicosatetraenoyl)-sn-glycero-3-phosphate + ADP + H(+) [RHEA:40323]
  1-octadecanoyl-2-(9Z,12Z)-octadecadienoyl-sn-glycerol + ATP = 1-octadecanoyl-2-(9Z,12Z-octadecadienoyl)-sn-glycero-3-phosphate + ADP + H(+) [RHEA:40339]
  1-hexadecanoyl-2-(5Z,8Z,11Z,14Z-eicosatetraenoyl)-sn-glycerol + ATP = 1-hexadecanoyl-2-(5Z,8Z,11Z,14Z-eicosatetraenoyl)-sn-glycero-3-phosphate + ADP + H(+) [RHEA:40335]
  1-eicosanoyl-2-(5Z,8Z,11Z,14Z)-eicosatetraenoyl-sn-glycerol + ATP = 1-eicosanoyl-2-(5Z,8Z,11Z,14Z)-eicosatetraenoyl-sn-glycero-3-phosphate + ADP + H(+) [RHEA:40331]
  1,2-di-(5Z,8Z,11Z,14Z)-eicosatetraenoyl-sn-glycerol + ATP = 1,2-di-(5Z,8Z,11Z,14Z)-eicosatetraenoyl-sn-glycero-3-phosphate + ADP + H(+) [RHEA:40351]
  1,2-di-(9Z,12Z-octadecadienoyl)-sn-glycerol + ATP = 1,2-di-(9Z,12Z-octadecadienoyl)-sn-glycero-3-phosphate + ADP + H(+) [RHEA:40355]
Member: diacylglycerol kinase (ATP) (EC 2.7.1.107). Genes: DGKG (A0A8C5ZAG3)
  1,2-di-(9Z-octadecenoyl)-sn-glycerol + ATP = 1,2-di-(9Z-octadecenoyl)-sn-glycero-3-phosphate + ADP + H(+) [RHEA:40327]
  a 1,2-diacyl-sn-glycerol + ATP = a 1,2-diacyl-sn-glycero-3-phosphate + ADP + H(+) [RHEA:10272]
  1-octadecanoyl-2-(5Z,8Z,11Z,14Z-eicosatetraenoyl)-sn-glycerol + ATP = 1-octadecanoyl-2-(5Z,8Z,11Z,14Z-eicosatetraenoyl)-sn-glycero-3-phosphate + ADP + H(+) [RHEA:40323]
  1,2-didecanoyl-sn-glycerol + ATP = 1,2-didecanoyl-sn-glycero-3-phosphate + ADP + H(+) [RHEA:43428]
Member: diacylglycerol kinase (ATP) (EC 2.7.1.107); alkylglycerol kinase (EC 2.7.1.93). Genes: DGKZ (A0A8C5ZKY0)
  1,2-di-(9Z-octadecenoyl)-sn-glycerol + ATP = 1,2-di-(9Z-octadecenoyl)-sn-glycero-3-phosphate + ADP + H(+) [RHEA:40327]
  a 1,2-diacyl-sn-glycerol + ATP = a 1,2-diacyl-sn-glycero-3-phosphate + ADP + H(+) [RHEA:10272]
  1-octadecanoyl-2-(5Z,8Z,11Z,14Z-eicosatetraenoyl)-sn-glycerol + ATP = 1-octadecanoyl-2-(5Z,8Z,11Z,14Z-eicosatetraenoyl)-sn-glycero-3-phosphate + ADP + H(+) [RHEA:40323]
  1,2-didecanoyl-sn-glycerol + ATP = 1,2-didecanoyl-sn-glycero-3-phosphate + ADP + H(+) [RHEA:43428]
  1-O-alkyl-2-acyl-sn-glycerol + ATP = 1-O-alkyl-2-acyl-sn-glycero-3-phosphate + ADP + H(+) [RHEA:44072]
  1-O-hexadecyl-2-acetyl-sn-glycerol + ATP = 1-O-hexadecyl-2-acetyl-sn-glycero-3-phosphate + ADP + H(+) [RHEA:41676]
  a 1-O-alkyl-sn-glycerol + ATP = a 1-O-alkyl-sn-glycero-3-phosphate + ADP + H(+) [RHEA:16937]
  1-O-hexadecyl-sn-glycerol + ATP = 1-O-hexadecyl-sn-glycero-3-phosphate + ADP + H(+) [RHEA:41672]
  1-O-hexadecyl-2-(5Z,8Z,11Z,14Z-eicosatetraenoyl)-sn-glycerol + ATP = 1-O-hexadecyl-2-(5Z,8Z,11Z,14Z-eicosatetraenoyl)-sn-glycero-3-phosphate + ADP + H(+) [RHEA:40403]
  1-hexadecanoyl-2-(9Z-octadecenoyl)-sn-glycerol + ATP = 1-hexadecanoyl-2-(9Z-octadecenoyl)-sn-glycero-3-phosphate + ADP + H(+) [RHEA:43416]
  1-O-hexadecyl-2-(9Z-octadecenoyl)-sn-glycerol + ATP = 1-O-hexadecyl-2-(9Z-octadecenoyl)-sn-glycero-3-phosphate + ADP + H(+) [RHEA:40407]
  1-hexadecanoyl-2-(5Z,8Z,11Z,14Z-eicosatetraenoyl)-sn-glycerol + ATP = 1-hexadecanoyl-2-(5Z,8Z,11Z,14Z-eicosatetraenoyl)-sn-glycero-3-phosphate + ADP + H(+) [RHEA:40335]
  1,2-di-(5Z,8Z,11Z,14Z)-eicosatetraenoyl-sn-glycerol + ATP = 1,2-di-(5Z,8Z,11Z,14Z)-eicosatetraenoyl-sn-glycero-3-phosphate + ADP + H(+) [RHEA:40351]
  1-eicosanoyl-2-(5Z,8Z,11Z,14Z)-eicosatetraenoyl-sn-glycerol + ATP = 1-eicosanoyl-2-(5Z,8Z,11Z,14Z)-eicosatetraenoyl-sn-glycero-3-phosphate + ADP + H(+) [RHEA:40331]
  1-octadecanoyl-2-(4Z,7Z,10Z,13Z,16Z,19Z-docosahexaenoyl)-sn-glycerol + ATP = 1-octadecanoyl-2-(4Z,7Z,10Z,13Z,16Z,19Z-docosahexaenoyl)-sn-glycero-3-phosphate + ADP + H(+) [RHEA:40359]
  1-octadecanoyl-2-(9Z-octadecenoyl)-sn-glycerol + ATP = 1-octadecanoyl-2-(9Z-octadecenoyl)-sn-glycero-3-phosphate + ADP + H(+) [RHEA:43424]
  1,2-ditetradecanoyl-sn-glycerol + ATP = 1,2-ditetradecanoyl-sn-glycero-3-phosphate + ADP + H(+) [RHEA:43444]
  1-(9Z-octadecenoyl)-2-hexadecanoyl-sn-glycerol + ATP = 1-(9Z)-octadecenoyl-2-hexadecanoyl-sn-glycero-3-phosphate + ADP + H(+) [RHEA:43420]
Member: diacylglycerol O-acyltransferase (EC 2.3.1.20); retinol O-fatty-acyltransferase (EC 2.3.1.76). Genes: DGAT1 (A0A8C5Z3Z4)
  1-O-(9Z-octadecyl)-3-(9Z-octadecenoyl)-glycerol + (9Z)-octadecenoyl-CoA = 1-O-(9Z-octadecenyl)-2,3-di-(9Z-octadecenoyl)glycerol + CoA [RHEA:55344]
  1,3-di-(9Z-octadecenoyl)-glycerol + (9Z)-octadecenoyl-CoA = 1,2,3-tri-(9Z-octadecenoyl)-glycerol + CoA [RHEA:38435]
  all-trans-retinol + hexadecanoyl-CoA = all-trans-retinyl hexadecanoate + CoA [RHEA:38175]
  an acyl-CoA + a 1,2-diacyl-sn-glycerol = a triacyl-sn-glycerol + CoA [RHEA:10868]
  2-(9Z-octadecenoyl)-glycerol + (9Z)-octadecenoyl-CoA = 1,2-di-(9Z-octadecenoyl)-sn-glycerol + CoA [RHEA:37911]
  1-(9Z-octadecenoyl)-glycerol + (9Z)-octadecenoyl-CoA = 1,2-di-(9Z-octadecenoyl)-glycerol + CoA [RHEA:37915]
  1,2-di-(9Z-octadecenoyl)-glycerol + (9Z)-octadecenoate + H(+) = 1,2,3-tri-(9Z-octadecenoyl)-glycerol + H2O [RHEA:38379]
  hexadecan-1-ol + hexadecanoyl-CoA = hexadecyl hexadecanoate + CoA [RHEA:38167]
  hexadecane-1,2-diol + 2 hexadecanoyl-CoA = 1,2-O,O-dihexadecanoyl-1,2-hexadecanediol + 2 CoA [RHEA:38211]
  hexadecane-1,2-diol + hexadecanoyl-CoA = 2-hydroxyhexadecyl hexadecanoate + CoA [RHEA:38171]
  13-cis-retinol + hexadecanoyl-CoA = 13-cis-retinyl hexadecanoate + CoA [RHEA:55296]
  2-(9Z-octadecenoyl)-glycerol + hexadecanoyl-CoA = 1-hexadecanoyl-2-(9Z-octadecenoyl)-sn-glycerol + CoA [RHEA:38071]
  all-trans-retinol + an acyl-CoA = an all-trans-retinyl ester + CoA [RHEA:11488]
  1,2-di-(9Z-octadecenoyl)-sn-glycerol + hexadecanoyl-CoA = 1,2-di-(9Z)-octadecenoyl-3-hexadecanoyl-sn-glycerol + CoA [RHEA:38163]
  2,3-di-(9Z)-octadecenoyl-sn-glycerol + (9Z)-octadecenoyl-CoA = 1,2,3-tri-(9Z-octadecenoyl)-glycerol + CoA [RHEA:38439]
  1,2-di-(9Z-octadecenoyl)-sn-glycerol + (9Z)-octadecenoyl-CoA = 1,2,3-tri-(9Z-octadecenoyl)-glycerol + CoA [RHEA:38219]
  1-octadecanoyl-2-(5Z,8Z,11Z,14Z-eicosatetraenoyl)-sn-glycerol + (9Z)-octadecenoyl-CoA = 1-octadecanoyl-2-(5Z,8Z,11Z,14Z)-eicosatetraenoyl-3-(9Z)-octadecenoyl-sn-glycerol + CoA [RHEA:38307]
  1-O-(9Z-octadecenyl)-glycerol + (9Z)-octadecenoyl-CoA = 1-O-(9Z-octadecyl)-3-(9Z-octadecenoyl)-glycerol + CoA [RHEA:55340]
